D-ribose degradation in Denitrobaculum tricleocarpae

Class: Carbohydrate metabolism. Proteins placed by automatic annotation (unreviewed entries).

Sub-pathway: D-ribose 5-phosphate from beta-D-ribopyranose
Step 2 of 2: ribokinase (EC 2.7.1.15). Genes: rbsK (FKG95_08895, A0A545TYP1)
  D-ribose + ATP = D-ribose 5-phosphate + ADP + H(+) [RHEA:13697]
